A KEGG organism pathway
Organism: Streptomyces cynarae (Prokaryotes > Bacteria > Actinomycetota > Streptomyces)
Projected from a reference pathway through KEGG orthologs, so not all of it need apply to this organism.

Reaction sequence 1 (genes listed for only part of it)
1) p-Xylene => 4-Methylbenzyl alcohol. Reaction R05288. No gene is listed for this step.
2) 4-Methylbenzyl alcohol => p-Tolualdehyde. 4-Methylbenzyl alcohol + NAD+ <=> p-Tolualdehyde + NADH + H+ (R05282, EC 1.1.1.90). Catalysed by aryl-alcohol dehydrogenase: N8I84_04515.
3) p-Tolualdehyde => Toluate. p-Tolualdehyde + NADP+ + H2O <=> Toluate + NADPH + H+ (R05289, EC 1.2.1.28). Catalysed by benzaldehyde dehydrogenase (NAD): N8I84_05405.
4) New starting compound: o-Xylene => 2-Methylbenzyl alcohol. Reaction R05442. No gene is listed for this step.
5) 2-Methylbenzyl alcohol => 2-Methylbenzaldehyde. 2-Methylbenzyl alcohol + NAD+ <=> 2-Methylbenzaldehyde + NADH + H+ (R05348, EC 1.1.1.90). Catalysed by aryl-alcohol dehydrogenase: N8I84_04515.
6) 2-Methylbenzaldehyde => o-Toluate. 2-Methylbenzaldehyde + NADP+ + H2O <=> o-Toluate + NADPH + H+ (R05663, EC 1.2.1.28). Catalysed by benzaldehyde dehydrogenase (NAD): N8I84_05405.
7) New starting compound: m-Xylene => 3-Methylbenzyl alcohol. Reaction R05443. No gene is listed for this step.
8) 3-Methylbenzyl alcohol => 3-Methylbenzaldehyde. 3-Methylbenzyl alcohol + NAD+ <=> 3-Methylbenzaldehyde + NADH + H+ (R05347, EC 1.1.1.90). Catalysed by aryl-alcohol dehydrogenase: N8I84_04515.
9) 3-Methylbenzaldehyde => m-Methylbenzoate. 3-Methylbenzaldehyde + NADP+ + H2O <=> m-Methylbenzoate + NADPH + H+ (R05664, EC 1.2.1.28). Catalysed by benzaldehyde dehydrogenase (NAD): N8I84_05405.

Further reactions
2-Hydroxy-2,4-pentadienoate => 4-Hydroxy-2-oxopentanoate. 2-Hydroxy-2,4-pentadienoate + H2O <=> 4-Hydroxy-2-oxopentanoate (R02601, EC 4.2.1.80). Catalysed by 2-keto-4-pentenoate hydratase: N8I84_00605.
4-Hydroxy-2-oxopentanoate => Pyruvate + Acetaldehyde. Acetaldehyde + Pyruvate <=> 4-Hydroxy-2-oxopentanoate (R00750, EC 4.1.3.39). Catalysed by 4-hydroxy 2-oxovalerate aldolase: dmpG (N8I84_00595).
Acetaldehyde <=> Acetyl-CoA. Acetaldehyde + CoA + NAD+ <=> Acetyl-CoA + NADH + H+ (R00228, EC 1.2.1.10). Catalysed by acetaldehyde dehydrogenase: N8I84_00600.
2-Hydroxy-5-methyl-cis,cis-muconate <=> 2-Oxo-5-methyl-cis-muconate (R05389, EC 5.3.2.6). Catalysed by 4-oxalocrotonate tautomerase: N8I84_14795.

This pathway is Xylene degradation - Streptomyces cynarae.
KEGG pathway scyn00622
Class: Metabolism > Xenobiotics biodegradation and metabolism
